Riboflavin/FAD biosynthesis in Psychroserpens ponticola MSW6

Genome GCF_023556315.2 (Bacteroidota); 7 of 12 orthologous groups present.

- ribA, GTP cyclohydrolase II (COG0807; EC 3.5.4.25): MUN68_RS05350 (WP_249995635.1, 382 aa)
- RibD1, Diaminohydroxyphosphoribosylaminopyrimidine deaminase (COG0117; EC 3.5.4.26): MUN68_RS10655 (WP_249996554.1, 348 aa)
- RibD2, 5-amino-6-(5-phosphoribosylamino)uracil reductase (COG1985; EC 1.1.1.193): MUN68_RS10655 (WP_249996554.1, 348 aa)
- RibB, 3,4-dihydroxy-2-butanone 4-phosphate synthase (COG0108; EC 4.1.99.12): MUN68_RS05350 (WP_249995635.1, 382 aa)
- RibE, 6,7-dimethyl-8-ribityllumazine synthase (COG0054; EC 2.5.1.78): MUN68_RS03515 (WP_249995338.1, 160 aa)
- RibC, Riboflavin synthase (COG0307; EC 2.5.1.9): MUN68_RS17020 (WP_249992676.1, 195 aa)
- RibF1, FAD synthase (COG0196; EC 2.7.7.2): MUN68_RS00155 (WP_249996320.1, 309 aa)
Not found in this genome: gch3 (COG2429), ArfB (COG1402), RibCA (COG1731), RifK (COG1339), RibL (COG0615)
